Organism: Jiangella asiatica. Proteins placed by automatic annotation (unreviewed entries).

Sub-pathway: pyridoxine 5'-phosphate from D-erythrose 4-phosphate
Step 3 of 5: phosphoserine transaminase (EC 2.6.1.52). Genes: serC (E1269_10535, A0A4R5DB60)
  O-phospho-L-serine + 2-oxoglutarate = 3-phosphooxypyruvate + L-glutamate [RHEA:14329]
  4-(phosphooxy)-L-threonine + 2-oxoglutarate = (R)-3-hydroxy-2-oxo-4-phosphooxybutanoate + L-glutamate [RHEA:16573]

Pathway: pyridoxine 5'-phosphate biosynthesis (cofactor biosynthesis) in Jiangella asiatica.
